# Migut.G00383 targets

Organism: Mimulus guttatus
Source: PlantRegMap
Method: promoter motif matches that lie in conserved elements or pass the FunTFBS conservation filter

Targets with a functional binding site (FunTFBS) (15):
Migut.A00861, Migut.A00862, Migut.B01354, Migut.C00065, Migut.D02390, Migut.E00255, Migut.E01285, Migut.F00477, Migut.F01077, Migut.F01079, Migut.F01276, Migut.F01359, Migut.F01361, Migut.G00324, Migut.M01108

Targets with a motif in a conserved element (96):
Migut.F01028, Migut.M01963, Migut.L00121, Migut.D02449, Migut.M00416, Migut.M01570, Migut.M01426, Migut.F01085, Migut.D02280, Migut.H01999, Migut.H01181, Migut.L01418, Migut.D00516, Migut.H01299, Migut.C01406, Migut.F00288, Migut.C00851, Migut.M00055, Migut.G01306, Migut.I01116, Migut.D00684, Migut.I01216, Migut.E01506, Migut.E01692, Migut.N02648,
Migut.N02113, Migut.D02255, Migut.F02050, Migut.L01118, Migut.B01712, Migut.L01155, Migut.K00205, Migut.B00066, Migut.L01935, Migut.N02347, Migut.K01111, Migut.J01467, Migut.F00556, Migut.M01962, Migut.O00113, Migut.M00220, Migut.F01989, Migut.L00403, Migut.E00882, Migut.E01016, Migut.E00059, Migut.C01165, Migut.D00181, Migut.K01241, Migut.G01299,
Migut.H01287, Migut.A00543, Migut.J01336, Migut.B01016, Migut.N00541, Migut.G00521, Migut.D02494, Migut.D02273, Migut.H00811, Migut.M00136, Migut.D02482, Migut.G01029, Migut.F00705, Migut.G01296, Migut.G00177, Migut.H00118, Migut.K01496, Migut.N02107, Migut.N00184, Migut.E01797, Migut.O00406, Migut.G01332, Migut.G00137, Migut.L00947, Migut.B01540,
Migut.I00864, Migut.G00907, Migut.D00943, Migut.N00359, Migut.H01613, Migut.N01840, Migut.B01714, Migut.F01588, Migut.J01633, Migut.G01327, Migut.J00787, Migut.D02396, Migut.H02458, Migut.M01110, Migut.G01335, Migut.M00571, Migut.I00933, Migut.N00493, Migut.K00576, Migut.H01735, Migut.H02486
